Trans-cinnamate biosynthesis in Hordeum vulgare subsp. vulgare

Class: Phenylpropanoid metabolism. Proteins placed by automatic annotation (unreviewed entries).

Sub-pathway: trans-cinnamate from L-phenylalanine
Step 1 of 1: phenylalanine ammonia-lyase (EC 4.3.1.24); phenylalanine/tyrosine ammonia-lyase (EC 4.3.1.25). Genes: F2CQA7, F2CRY2, F2CX23, F2CXM5, F2CY41, F2D1K4, F2DDB3, F2DQ23, F2E5N6, LOC123425614 (A0A287HR72), LOC123427252 (A0A287IVK8), PAL (A0A7D3P644), LOC123425729 (A0A8I6WEC0), LOC123427251 (A0A8I6WQT6), LOC123425773 (A0A8I6WR12), LOC123425618 (A0A8I6X409), HORVU.MOREX.r3.2HG0137360 (A0A8I6X4H4), LOC123427253 (A0A8I6XFK0), LOC123401735 (A0A8I6Z209)
  L-phenylalanine = (E)-cinnamate + NH4(+) [RHEA:21384]

Not placed at a step:
Other members. Genes: F2D7J0, HORVU.MOREX.r3.2HG0137310 (A0A8I6WTB0), LOC123401735 (A0A8I6YBM2), LOC123439223 (A0A8I7B8X3)
